S-adenosylmethioninamine biosynthesis in Coprinopsis cinerea okayama7#130

Class: Amine and polyamine biosynthesis. Proteins placed by automatic annotation (unreviewed entries).

Other members. Genes: CC1G_07409 (A8N6N8)
